Flp/Tad pili in Marinicauda algicola RMAR8-3

Genome GCF_017161425.1 (Alphaproteobacteria); 10 of 12 orthologous groups present.

- CpaA, Flp/Tad pilus assembly peptidase CpaA/TadV (COG4960): JW792_RS07740 (WP_135996273.1, 167 aa)
- CpaB, Flp/Tad pilus assembly protein CpaB/RcpC (COG3745): JW792_RS07735 (WP_135996274.1, 268 aa)
- CpaC, Flp/Tad pilus assembly secretin CpaC/RcpA (COG4964): JW792_RS07730 (WP_135996275.1, 521 aa), JW792_RS07750 (WP_158291616.1, 158 aa)
- CpaE, Flp/Tad pilus assembly ATPase CpaE/TadZ, contains N-terminal REC/TadZ_N domain (COG4963): JW792_RS07720 (WP_135996277.1, 522 aa)
- CpaF, Flp/Tad pilus assembly ATPase CpaF/TadA (COG4962): JW792_RS04290 (WP_034763750.1, 331 aa), JW792_RS07715 (WP_135996278.1, 510 aa), JW792_RS13515 (WP_135995336.1, 327 aa)
- Flp, Flp/Tad pilus pilin protein Flp (COG3847): JW792_RS07745 (WP_135996272.1, 55 aa)
- TadB, Flp/Tad pilus assembly platform protein TadB (COG4965): JW792_RS07710 (WP_135996279.1, 331 aa)
- TadC, Flp/Tad pilus assembly platform protein TadC (COG2064): JW792_RS07705 (WP_135996280.1, 324 aa)
- TadD, Flp/Tad pilus assembly pilotin TadD, contains TPR repeats (COG5010): JW792_RS06025 (WP_135997551.1, 595 aa), JW792_RS07685 (WP_135996284.1, 274 aa)
- TadE, Flp/Tad pilus assembly protein TadE/TadG (TadG includes C-terminal von Willebrand factor A (vWFA) domain) (COG4961): JW792_RS00465 (WP_135994604.1, 446 aa), JW792_RS07755 (WP_241095096.1, 177 aa), JW792_RS07760 (WP_135996269.1, 179 aa), JW792_RS12230 (WP_135995571.1, 141 aa), JW792_RS12235 (WP_135995570.1, 139 aa), JW792_RS12240 (WP_135995569.1, 413 aa)
Not found in this genome: RcpB (COG6008), TadF (COG6007)
